# Phenylpropanoid biosynthesis - Magnolia sinica
KEGG pathway msin00940
Organism: Magnolia sinica (Eukaryotes > Plants > other Core angiosperms > Magnolia family)
Genes are placed on KEGG's reference pathway by orthology. The organism may not use every step.
Class: Metabolism > Biosynthesis of other secondary metabolites

[Monolignol biosynthesis, phenylalanine/tyrosine => monolignol (module M00039, complete in this genome)]
1) L-Phenylalanine => trans-Cinnamate. L-Phenylalanine <=> trans-Cinnamate + Ammonia (R00697, EC 4.3.1.24). Catalysed by phenylalanine ammonia-lyase: 131220948, 131220950, 131220951, 131220952, 131236916, 131227149, 131240365, 131245919.
2) trans-Cinnamate => 4-Coumarate. trans-Cinnamate + [Reduced NADPH---hemoprotein reductase] + Oxygen <=> 4-Coumarate + [Oxidized NADPH---hemoprotein reductase] + H2O (R02253, EC 1.14.14.91). Catalysed by trans-cinnamate 4-monooxygenase: 131223866, 131253618, 131217570, 131217571.
3) New starting compound: L-Tyrosine => 4-Coumarate. Reaction R00737. No gene is listed for this step.
4) 4-Coumarate => p-Coumaroyl-CoA. ATP + 4-Coumarate + CoA <=> AMP + Diphosphate + p-Coumaroyl-CoA (R01616, EC 6.2.1.12). Catalysed by 4-coumarate--CoA ligase: 131239988, 131239990, 131256571, 131256757, 131230332, 131232484, 131217164, 131233593, 131246292, 131246293.
5) p-Coumaroyl-CoA => 4-Hydroxycinnamyl aldehyde. 4-Hydroxycinnamyl aldehyde + CoA + NADP+ <=> p-Coumaroyl-CoA + NADPH + H+ (R01615, EC 1.2.1.44). Catalysed by cinnamoyl-CoA reductase: 131222518, 131222520, 131216986.
6) 4-Hydroxycinnamyl aldehyde => 4-Coumaryl alcohol. 4-Hydroxycinnamyl aldehyde + NADPH + H+ <=> 4-Coumaryl alcohol + NADP+ (R07437, EC 1.1.1.195). Catalysed by cinnamyl-alcohol dehydrogenase: 131248729, 131248732, 131237164, 131228981, 131229320.
7) From the product of step 4: p-Coumaroyl-CoA => 4-Coumaroylshikimate. p-Coumaroyl-CoA + Shikimate <=> CoA + 4-Coumaroylshikimate (R02416, EC 2.3.1.133). Catalysed by shikimate O-hydroxycinnamoyltransferase: 131218960, 131250524, 131250525, 131250526, 131250527, 131223538, 131223539, 131223544, 131223547, 131251934, 131251947, 131251971, 131251984, 131251996, 131252009, 131252770, 131224092, 131254875, 131254878, 131240073, 131256039, 131256141, 131256145, 131256506, 131256924, 131256925, 131256926, 131256935, 131230427, 131217032, 131217033, 131217034, 131246240, 131247089.
8) 4-Coumaroylshikimate => 5-O-Caffeoylshikimic acid. 4-Coumaroylshikimate + [Reduced NADPH---hemoprotein reductase] + Oxygen <=> 5-O-Caffeoylshikimic acid + [Oxidized NADPH---hemoprotein reductase] + H2O (R06582, EC 1.14.14.96). Catalysed by 5-O-(4-coumaroyl)-D-quinate 3'-monooxygenase: 131226852, 131227290, 131227703, 131227845, 131227846.
9) 5-O-Caffeoylshikimic acid => Caffeoyl-CoA. 5-O-Caffeoylshikimic acid + CoA <=> Caffeoyl-CoA + Shikimate (R07433, EC 2.3.1.133). Catalysed by shikimate O-hydroxycinnamoyltransferase: 131218960, 131250524, 131250525, 131250526, 131250527, 131223538, 131223539, 131223544, 131223547, 131251934, 131251947, 131251971, 131251984, 131251996, 131252009, 131252770, 131224092, 131254875, 131254878, 131240073, 131256039, 131256141, 131256145, 131256506, 131256924, 131256925, 131256926, 131256935, 131230427, 131217032, 131217033, 131217034, 131246240, 131247089.
10) Caffeoyl-CoA => Feruloyl-CoA. S-Adenosyl-L-methionine + Caffeoyl-CoA <=> S-Adenosyl-L-homocysteine + Feruloyl-CoA (R01942, EC 2.1.1.104). Catalysed by caffeoyl-CoA O-methyltransferase: 131229380, 131217258.
11) Feruloyl-CoA => Coniferyl aldehyde. Coniferyl aldehyde + CoA + NADP+ <=> Feruloyl-CoA + NADPH + H+ (R02193, EC 1.2.1.44). Catalysed by cinnamoyl-CoA reductase: 131222518, 131222520, 131216986.
12) Coniferyl aldehyde => Coniferyl alcohol. Coniferyl alcohol + NADP+ <=> Coniferyl aldehyde + NADPH + H+ (R02593, EC 1.1.1.195). Catalysed by cinnamyl-alcohol dehydrogenase: 131248729, 131248732, 131237164, 131228981, 131229320.
13) From the product of step 11: Coniferyl aldehyde => 5-Hydroxyconiferaldehyde. Coniferyl aldehyde + NADPH + H+ + Oxygen <=> 5-Hydroxyconiferaldehyde + NADP+ + H2O (R06572, EC 1.14.13.-). Catalysed by ferulate-5-hydroxylase: 131252815, 131252843, 131243391, 131243393.
14) 5-Hydroxyconiferaldehyde => Sinapoyl aldehyde. 5-Hydroxyconiferaldehyde + S-Adenosyl-L-methionine <=> Sinapoyl aldehyde + S-Adenosyl-L-homocysteine (R06576, EC 2.1.1.68). Catalysed by caffeic acid 3-O-methyltransferase / acetylserotonin O-methyltransferase / flavone 3'-O-methyltransferase: 131235354, 131248689, 131248693, 131248696, 131248697, 131257761, 131257772, 131257773, 131257774, 131257780, 131233500, 131234034, 131234035, 131218596.
15) Sinapoyl aldehyde => Sinapyl alcohol. Sinapyl alcohol + NADP+ <=> Sinapoyl aldehyde + NADPH + H+ (R03918, EC 1.1.1.195). Catalysed by cinnamyl-alcohol dehydrogenase: 131248729, 131248732, 131237164, 131228981, 131229320.

[Further reactions]
* trans-Cinnamate => Cinnamoyl-CoA. ATP + trans-Cinnamate + CoA <=> AMP + Diphosphate + Cinnamoyl-CoA (R02255, EC 6.2.1.12). Catalysed by 4-coumarate--CoA ligase: 131239988, 131239990, 131256571, 131256757, 131230332, 131232484, 131217164, 131233593, 131246292, 131246293.
* Cinnamoyl-CoA => Cinnamaldehyde. Cinnamaldehyde + CoA + NADP+ <=> Cinnamoyl-CoA + NADPH + H+ (R02506, EC 1.2.1.44). Catalysed by cinnamoyl-CoA reductase: 131222518, 131222520, 131216986.
* Cinnamoyl-CoA => p-Coumaroyl-CoA. Cinnamoyl-CoA + [Reduced NADPH---hemoprotein reductase] + Oxygen <=> p-Coumaroyl-CoA + [Oxidized NADPH---hemoprotein reductase] + H2O (R08815, EC 1.14.14.91). Catalysed by trans-cinnamate 4-monooxygenase: 131223866, 131253618, 131217570, 131217571.
* p-Coumaroyl-CoA => p-Coumaroyl quinic acid. p-Coumaroyl-CoA + Quinate <=> CoA + p-Coumaroyl quinic acid (R07432, EC 2.3.1.133). Catalysed by shikimate O-hydroxycinnamoyltransferase: 131218960, 131250524, 131250525, 131250526, 131250527, 131223538, 131223539, 131223544, 131223547, 131251934, 131251947, 131251971, 131251984, 131251996, 131252009, 131252770, 131224092, 131254875, 131254878, 131240073, 131256039, 131256141, 131256145, 131256506, 131256924, 131256925, 131256926, 131256935, 131230427, 131217032, 131217033, 131217034, 131246240, 131247089.
* p-Coumaroyl quinic acid => Chlorogenate. p-Coumaroyl quinic acid + [Reduced NADPH---hemoprotein reductase] + Oxygen <=> Chlorogenate + [Oxidized NADPH---hemoprotein reductase] + H2O (R04342, EC 1.14.14.96). Catalysed by 5-O-(4-coumaroyl)-D-quinate 3'-monooxygenase: 131226852, 131227290, 131227703, 131227845, 131227846.
* Chlorogenate => Caffeoyl-CoA. Caffeoyl-CoA + Quinate <=> CoA + Chlorogenate (R01945, EC 2.3.1.133). Catalysed by shikimate O-hydroxycinnamoyltransferase: 131218960, 131250524, 131250525, 131250526, 131250527, 131223538, 131223539, 131223544, 131223547, 131251934, 131251947, 131251971, 131251984, 131251996, 131252009, 131252770, 131224092, 131254875, 131254878, 131240073, 131256039, 131256141, 131256145, 131256506, 131256924, 131256925, 131256926, 131256935, 131230427, 131217032, 131217033, 131217034, 131246240, 131247089.
* Caffeoyl-CoA => Caffeic aldehyde. Caffeic aldehyde + CoA + NADP+ <=> Caffeoyl-CoA + NADPH + H+ (R01941, EC 1.2.1.44). Catalysed by cinnamoyl-CoA reductase: 131222518, 131222520, 131216986.
* Caffeic aldehyde => Caffeyl alcohol. Caffeic aldehyde + NADPH + H+ <=> Caffeyl alcohol + NADP+ (R06571, EC 1.1.1.195). Catalysed by cinnamyl-alcohol dehydrogenase: 131248729, 131248732, 131237164, 131228981, 131229320.
* Caffeyl alcohol => Coniferyl alcohol. Caffeyl alcohol + S-Adenosyl-L-methionine <=> Coniferyl alcohol + S-Adenosyl-L-homocysteine (R06575, EC 2.1.1.68). Catalysed by caffeic acid 3-O-methyltransferase / acetylserotonin O-methyltransferase / flavone 3'-O-methyltransferase: 131235354, 131248689, 131248693, 131248696, 131248697, 131257761, 131257772, 131257773, 131257774, 131257780, 131233500, 131234034, 131234035, 131218596.
* Coniferyl alcohol => Coniferin. UDP-glucose + Coniferyl alcohol <=> UDP + Coniferin (R02594, EC 2.4.1.111). Catalysed by coniferyl-alcohol glucosyltransferase: 131219215.
* Coniferyl alcohol <=> Guaiacyl lignin (R02596, EC 1.11.1.7). Catalysed by peroxidase: 131235231, 131235248, 131235388, 131235454, 131236150, 131248145, 131220003, 131220096, 131220545, 131220546, 131220548, 131236669, 131221441, 131237170, 131237172, 131237322, 131237324, 131237326, 131237725, 131237726, 131237728, 131237906, 131251643, 131223162, 131223938, 131238968, 131238979, 131238987, 131239455, 131252169, 131252170, 131252171, 131224871, 131225183, 131225230, 131225241, 131225371, 131225422, 131225423, 131253271, 131253542, 131253544, 131253546, 131253548, 131253552, 131253553, 131225550, 131225586, 131225607, 131225618, 131225966, 131225967, 131225969, 131225974, 131225979, 131225980, 131225982, 131225985, 131225987, 131225988, 131254096, 131254097, 131254098, 131254100, 131254103, 131255441, 131227257, 131227345, 131240197, 131256261, 131227750, 131227751, 131228303, 131228319, 131228336, 131257996, 131228610, 131228611, 131229283, 131241278, 131242333, 131242596, 131242720, 131230944, 131230976, 131231390, 131231391, 131232964, 131232973, 131245316, 131245413, 131217089, 131217198, 131233387, 131233388, 131233437, 131233798, 131233901, 131217069, 131218328, 131234494, 131235103, 131235177, 131235178, 131246744; peroxiredoxin 6: 131225642.
* Coniferyl alcohol => 5-Hydroxyconiferyl alcohol. Coniferyl alcohol + NADPH + H+ + Oxygen <=> 5-Hydroxyconiferyl alcohol + NADP+ + H2O (R06573, EC 1.14.13.-). Catalysed by ferulate-5-hydroxylase: 131252815, 131252843, 131243391, 131243393.
* 5-Hydroxyconiferyl alcohol => Sinapyl alcohol. 5-Hydroxyconiferyl alcohol + S-Adenosyl-L-methionine <=> Sinapyl alcohol + S-Adenosyl-L-homocysteine (R06577, EC 2.1.1.68). Catalysed by caffeic acid 3-O-methyltransferase / acetylserotonin O-methyltransferase / flavone 3'-O-methyltransferase: 131235354, 131248689, 131248693, 131248696, 131248697, 131257761, 131257772, 131257773, 131257774, 131257780, 131233500, 131234034, 131234035, 131218596.
* Sinapyl alcohol => Syringin. UDP-glucose + Sinapyl alcohol <=> UDP + Syringin (R03605, EC 2.4.1.111). Catalysed by coniferyl-alcohol glucosyltransferase: 131219215.
* Sinapyl alcohol <=> Syringyl lignin (R03919, EC 1.11.1.7). Catalysed by peroxidase: 131235231, 131235248, 131235388, 131235454, 131236150, 131248145, 131220003, 131220096, 131220545, 131220546, 131220548, 131236669, 131221441, 131237170, 131237172, 131237322, 131237324, 131237326, 131237725, 131237726, 131237728, 131237906, 131251643, 131223162, 131223938, 131238968, 131238979, 131238987, 131239455, 131252169, 131252170, 131252171, 131224871, 131225183, 131225230, 131225241, 131225371, 131225422, 131225423, 131253271, 131253542, 131253544, 131253546, 131253548, 131253552, 131253553, 131225550, 131225586, 131225607, 131225618, 131225966, 131225967, 131225969, 131225974, 131225979, 131225980, 131225982, 131225985, 131225987, 131225988, 131254096, 131254097, 131254098, 131254100, 131254103, 131255441, 131227257, 131227345, 131240197, 131256261, 131227750, 131227751, 131228303, 131228319, 131228336, 131257996, 131228610, 131228611, 131229283, 131241278, 131242333, 131242596, 131242720, 131230944, 131230976, 131231390, 131231391, 131232964, 131232973, 131245316, 131245413, 131217089, 131217198, 131233387, 131233388, 131233437, 131233798, 131233901, 131217069, 131218328, 131234494, 131235103, 131235177, 131235178, 131246744; peroxiredoxin 6: 131225642.
* 5-Hydroxyconiferyl alcohol <=> 5-Hydroxy-guaiacyl lignin (R07443, EC 1.11.1.7). Catalysed by peroxidase: 131235231, 131235248, 131235388, 131235454, 131236150, 131248145, 131220003, 131220096, 131220545, 131220546, 131220548, 131236669, 131221441, 131237170, 131237172, 131237322, 131237324, 131237326, 131237725, 131237726, 131237728, 131237906, 131251643, 131223162, 131223938, 131238968, 131238979, 131238987, 131239455, 131252169, 131252170, 131252171, 131224871, 131225183, 131225230, 131225241, 131225371, 131225422, 131225423, 131253271, 131253542, 131253544, 131253546, 131253548, 131253552, 131253553, 131225550, 131225586, 131225607, 131225618, 131225966, 131225967, 131225969, 131225974, 131225979, 131225980, 131225982, 131225985, 131225987, 131225988, 131254096, 131254097, 131254098, 131254100, 131254103, 131255441, 131227257, 131227345, 131240197, 131256261, 131227750, 131227751, 131228303, 131228319, 131228336, 131257996, 131228610, 131228611, 131229283, 131241278, 131242333, 131242596, 131242720, 131230944, 131230976, 131231390, 131231391, 131232964, 131232973, 131245316, 131245413, 131217089, 131217198, 131233387, 131233388, 131233437, 131233798, 131233901, 131217069, 131218328, 131234494, 131235103, 131235177, 131235178, 131246744; peroxiredoxin 6: 131225642.
* Caffeic aldehyde => Coniferyl aldehyde. Caffeic aldehyde + S-Adenosyl-L-methionine <=> Coniferyl aldehyde + S-Adenosyl-L-homocysteine (R06574, EC 2.1.1.68). Catalysed by caffeic acid 3-O-methyltransferase / acetylserotonin O-methyltransferase / flavone 3'-O-methyltransferase: 131235354, 131248689, 131248693, 131248696, 131248697, 131257761, 131257772, 131257773, 131257774, 131257780, 131233500, 131234034, 131234035, 131218596.
* Coniferyl aldehyde => Ferulate. Coniferyl aldehyde + H2O + NAD+ <=> Ferulate + NADH + H+ (R05700, EC 1.2.1.68). Catalysed by coniferyl-aldehyde dehydrogenase: 131223417, 131254175.
* Ferulate => Feruloyl-CoA. ATP + Ferulate + CoA <=> AMP + Diphosphate + Feruloyl-CoA (R02194, EC 6.2.1.12). Catalysed by 4-coumarate--CoA ligase: 131239988, 131239990, 131256571, 131256757, 131230332, 131232484, 131217164, 131233593, 131246292, 131246293.
* 5-Hydroxyferuloyl-CoA => 5-Hydroxyconiferaldehyde. 5-Hydroxyferuloyl-CoA + NADPH + H+ <=> 5-Hydroxyconiferaldehyde + CoA + NADP+ (R06569, EC 1.2.1.44). Catalysed by cinnamoyl-CoA reductase: 131222518, 131222520, 131216986.
* 5-Hydroxyconiferaldehyde => 5-Hydroxyconiferyl alcohol. 5-Hydroxyconiferaldehyde + NADPH + H+ <=> 5-Hydroxyconiferyl alcohol + NADP+ (R06570, EC 1.1.1.195). Catalysed by cinnamyl-alcohol dehydrogenase: 131248729, 131248732, 131237164, 131228981, 131229320.
* 5-Hydroxyferuloyl-CoA => Sinapoyl-CoA. 5-Hydroxyferuloyl-CoA + S-Adenosyl-L-methionine <=> Sinapoyl-CoA + S-Adenosyl-L-homocysteine (R06578, EC 2.1.1.104). Catalysed by caffeoyl-CoA O-methyltransferase: 131229380, 131217258.
* Sinapoyl-CoA => Sinapoyl aldehyde. Sinapoyl aldehyde + CoA + NADP+ <=> Sinapoyl-CoA + NADPH + H+ (R02220, EC 1.2.1.44). Catalysed by cinnamoyl-CoA reductase: 131222518, 131222520, 131216986.
* Sinapoyl aldehyde => Sinapate. Sinapoyl aldehyde + NAD+ + H2O <=> Sinapate + NADH + H+ (R07441, EC 1.2.1.68). Catalysed by coniferyl-aldehyde dehydrogenase: 131223417, 131254175.
* Sinapate => Sinapoyl-CoA. ATP + Sinapate + CoA <=> AMP + Diphosphate + Sinapoyl-CoA (R02221, EC 6.2.1.12). Catalysed by 4-coumarate--CoA ligase: 131239988, 131239990, 131256571, 131256757, 131230332, 131232484, 131217164, 131233593, 131246292, 131246293.
* Sinapoyl aldehyde => Sinapate. Sinapoyl aldehyde + NADP+ + H2O <=> Sinapate + NADPH + H+ (R07442, EC 1.2.1.68). Catalysed by coniferyl-aldehyde dehydrogenase: 131223417, 131254175.
* Ferulate => 5-Hydroxyferulic acid. Ferulate + NADPH + H+ + Oxygen <=> 5-Hydroxyferulic acid + NADP+ + H2O (R07440, EC 1.14.13.-). Catalysed by ferulate-5-hydroxylase: 131252815, 131252843, 131243391, 131243393.
* 5-Hydroxyferulic acid => Sinapate. S-Adenosyl-L-methionine + 5-Hydroxyferulic acid <=> S-Adenosyl-L-homocysteine + Sinapate (R02379, EC 2.1.1.68). Catalysed by caffeic acid 3-O-methyltransferase / acetylserotonin O-methyltransferase / flavone 3'-O-methyltransferase: 131235354, 131248689, 131248693, 131248696, 131248697, 131257761, 131257772, 131257773, 131257774, 131257780, 131233500, 131234034, 131234035, 131218596.
* 5-Hydroxyferulic acid => 5-Hydroxyferuloyl-CoA. 5-Hydroxyferulic acid + CoA + ATP <=> 5-Hydroxyferuloyl-CoA + AMP + Diphosphate (R06583, EC 6.2.1.12). Catalysed by 4-coumarate--CoA ligase: 131239988, 131239990, 131256571, 131256757, 131230332, 131232484, 131217164, 131233593, 131246292, 131246293.
* Coniferyl aldehyde => Ferulate. Coniferyl aldehyde + H2O + NADP+ <=> Ferulate + NADPH + H+ (R05701, EC 1.2.1.68). Catalysed by coniferyl-aldehyde dehydrogenase: 131223417, 131254175.
* Caffeate => Caffeoyl-CoA. ATP + Caffeate + CoA <=> AMP + Diphosphate + Caffeoyl-CoA (R01943, EC 6.2.1.12). Catalysed by 4-coumarate--CoA ligase: 131239988, 131239990, 131256571, 131256757, 131230332, 131232484, 131217164, 131233593, 131246292, 131246293.
* Caffeate => Ferulate. S-Adenosyl-L-methionine + Caffeate <=> S-Adenosyl-L-homocysteine + Ferulate (R03366, EC 2.1.1.68). Catalysed by caffeic acid 3-O-methyltransferase / acetylserotonin O-methyltransferase / flavone 3'-O-methyltransferase: 131235354, 131248689, 131248693, 131248696, 131248697, 131257761, 131257772, 131257773, 131257774, 131257780, 131233500, 131234034, 131234035, 131218596.
* 4-Coumaryl alcohol => 4-Hydroxycinnamyl alcohol 4-D-glucoside. UDP-glucose + 4-Coumaryl alcohol <=> UDP + 4-Hydroxycinnamyl alcohol 4-D-glucoside (R04005, EC 2.4.1.111). Catalysed by coniferyl-alcohol glucosyltransferase: 131219215.
* 4-Coumaryl alcohol <=> p-Hydroxyphenyl lignin (R04007, EC 1.11.1.7). Catalysed by peroxidase: 131235231, 131235248, 131235388, 131235454, 131236150, 131248145, 131220003, 131220096, 131220545, 131220546, 131220548, 131236669, 131221441, 131237170, 131237172, 131237322, 131237324, 131237326, 131237725, 131237726, 131237728, 131237906, 131251643, 131223162, 131223938, 131238968, 131238979, 131238987, 131239455, 131252169, 131252170, 131252171, 131224871, 131225183, 131225230, 131225241, 131225371, 131225422, 131225423, 131253271, 131253542, 131253544, 131253546, 131253548, 131253552, 131253553, 131225550, 131225586, 131225607, 131225618, 131225966, 131225967, 131225969, 131225974, 131225979, 131225980, 131225982, 131225985, 131225987, 131225988, 131254096, 131254097, 131254098, 131254100, 131254103, 131255441, 131227257, 131227345, 131240197, 131256261, 131227750, 131227751, 131228303, 131228319, 131228336, 131257996, 131228610, 131228611, 131229283, 131241278, 131242333, 131242596, 131242720, 131230944, 131230976, 131231390, 131231391, 131232964, 131232973, 131245316, 131245413, 131217089, 131217198, 131233387, 131233388, 131233437, 131233798, 131233901, 131217069, 131218328, 131234494, 131235103, 131235177, 131235178, 131246744; peroxiredoxin 6: 131225642.
* 5-O-Caffeoylshikimic acid => Caffeate. 5-O-Caffeoylshikimic acid + H2O <=> Caffeate + Shikimate (R10701, EC 3.1.1.-). Catalysed by caffeoylshikimate esterase: 131237650, 131223272, 131253029, 131231239, 131243571, 131234395.

[Modules complete in this genome]
* Flavanone biosynthesis, phenylalanine => naringenin (M00137)
* Monolignol biosynthesis, phenylalanine/tyrosine => monolignol (M00039)
